Pyrroloquinoline quinone biosynthesis in Acidiphilium multivorum AIU301

Class: Cofactor biosynthesis. Proteins placed by automatic annotation (unreviewed entries).

Member: pyrroloquinoline-quinone synthase (EC 1.3.3.11). Genes: pqqC (ACMV_01040, F0J169), pqqC (ACMV_03540, F0J2R2)
  6-(2-amino-2-carboxyethyl)-7,8-dioxo-1,2,3,4,7,8-hexahydroquinoline-2,4-dicarboxylate + 3 O2 = pyrroloquinoline quinone + 2 H2O2 + 2 H2O + H(+) [RHEA:10692]
Member: PqqA peptide cyclase (EC 1.21.98.4). Genes: pqqE (ACMV_01060, F0J171)
  [PQQ precursor protein] + S-adenosyl-L-methionine = E-Y cross-linked-[PQQ precursor protein] + 5'-deoxyadenosine + L-methionine + H(+) [RHEA:56836]
Other members. Genes: pqqA (ACMV_01020, F0J167), pqqB (ACMV_01030, F0J168), pqqD (ACMV_01050, F0J170)
